A pathway in Pan troglodytes.

Steps of the pathway (the order is not curated; it follows the arrows of the diagram):
1. Cholesterol [late endosome/lysosome] -- Cholesterol + NPC2 [late endosome/lysosome] (catalysed by NPC2 [late endosome/lysosome]; transport to membrane bound NPC1)
2. Cholesterol -- Cholesterol + NPC1 (catalysed by NPC1; Mechanism of transport to ER and plasma membrane has yet to be established [PMID: 24664998]; PMID 24664998)
3. Cholesterol + LOO* is converted to 5a,6a-Epoxycholesterol + LO* (PMID 31698146)
4. Cholesterol + LOO* is converted to 7b-Peroxycholesterol + LOOH + +3O2 (PMID 31698146)
5. Cholesterol + LOO* is converted to 7-Oxocholesterol + LOH + +1O2 (PMID 31698146)
6. 5a,6a-Epoxycholesterol is converted to Dendrogenin A (catalysed by 5alpha-specific DDA synthase; PMID 31698146)
7. 5a,6a-Epoxycholesterol is converted to Cholestane-3b,5a,6b-triol (catalysed by EPHX2; PMID 31698146)
8. Cholestane-3b,5a,6b-triol is converted to 3b,5a-DiH-cholestan-6-one (catalysed by HSD11B2; PMID 31698146)
9. Cholestane-3b,5a,6b-triol is converted to Cholestane-3b,5a,6b,(25R)26-tetrol (catalysed by CYP27A1; PMID 31698146)
10. Cholestane-3b,5a,6b,(25R)26-tetrol is converted to 3b,5a,6b-Trihydroxycholestan-(25R)26-oic acid (catalysed by CYP27A1; PMID 31698146)
11. 3b,5a,6b-Trihydroxycholestan-(25R)26-oic acid is converted to 3b,5a,6b,24R-Tetrahydroxycholestan-(25R)26-oyl-CoA (catalysed by (SLC27A5, SLC27A2, AMACR, ACOX2, DBP); PMID 31698146)
12. 3b,5a,6b,24R-Tetrahydroxycholestan-(25R)26-oyl-CoA is converted to 3b,5a,6b-Trihydroxycholan-24-oyl-CoA (catalysed by DBP, SCP2; PMID 31698146)
13. 3b,5a,6b-Trihydroxycholan-24-oyl-CoA is converted to 3b,5a,6b-Trihydroxycholan-24-oyl-glycine (catalysed by BAAT; PMID 31698146)
14. 3b,5a,6b-Trihydroxycholan-24-oyl-glycine is converted to 3b,5a,6b-Trihydroxycholan-24-oic acid (catalysed by (ACOT1 (ACOT2), ACOT, ACOT2, ACOT4, ACOT6, ACOT7, ACOT8, ACOT9, ACOT11, ACOT12, ACOT13, ACOT7L, THEM5); PMID 31698146)
15. 7b-Peroxycholesterol is converted to 7b-Hydroxycholesterol (PMID 31698146)
16. 7b-Hydroxycholesterol is converted to 7-Oxocholesterol (catalysed by HSD11B2; PMID 31698146, 30340023)
17. 7b-Hydroxycholesterol is converted to 7b,(25R)26-Dihydroxycholesterol (catalysed by CYP27A1; PMID 31698146)
18. 7-Oxocholesterol is converted to 7b-Hydroxycholesterol (catalysed by HSD11B1; PMID 31698146, 14973125, 15095019, 23415904)
19. 7-Oxocholesterol is converted to (25R)26-Hydroxy-7-oxocholesterol (catalysed by CYP27A1; PMID 31698146)
20. (25R)26-Hydroxy-7-oxocholesterol is converted to 7b,(25R)26-Dihydroxycholesterol (catalysed by HSD11B1; PMID 31698146)
21. (25R)26-Hydroxy-7-oxocholesterol is converted to 3b-Hydroxy-7-oxocholest-5-en-(25R)26-oic acid (catalysed by CYP27A1; PMID 31698146)
22. 7b,(25R)26-Dihydroxycholesterol is converted to (25R)26-Hydroxy-7-oxocholesterol (catalysed by HSD11B2; PMID 31698146)
23. 7b,(25R)26-Dihydroxycholesterol is converted to 3b,7b-Dihydroxycholest-5-en-(25R)26-oic acid (catalysed by CYP27A1; PMID 31698146)
24. 3b,7b-Dihydroxycholest-5-en-(25R)26-oic acid is converted to 3b-Hydroxy-7-oxocholest-5-en-(25R)26-oic acid (catalysed by HSD11B2; PMID 31698146)
25. 3b,7b-Dihydroxycholest-5-en-(25R)26-oic acid is converted to 3b,7b,24R-Trihydroxycholest-5-en-(25R)26-oyl-CoA (catalysed by (SLC27A5, SLC27A2, AMACR, ACOX2, DBP); PMID 31698146)
26. 3b-Hydroxy-7-oxocholest-5-en-(25R)26-oic acid is converted to 3b,7b-Dihydroxycholest-5-en-(25R)26-oic acid (catalysed by HSD11B1; PMID 31698146)
27. 3b-Hydroxy-7-oxocholest-5-en-(25R)26-oic acid is converted to 3b,24R-Dihydroxy-7-oxocholest-5-en-(25R)26-oyl-CoA (catalysed by (SLC27A5, SLC27A2, AMACR, ACOX2, DBP); PMID 31698146)
28. 3b,24R-Dihydroxy-7-oxocholest-5-en-(25R)26-oyl-CoA is converted to 3b,7b,24R-Trihydroxycholest-5-en-(25R)26-oyl-CoA (PMID 31698146)
29. 3b,24R-Dihydroxy-7-oxocholest-5-en-(25R)26-oyl-CoA is converted to 3b-Hydroxy-7-oxochol-5-en-24-oyl-CoA (catalysed by DBP, SCP2; PMID 31698146)
30. 3b,7b,24R-Trihydroxycholest-5-en-(25R)26-oyl-CoA is converted to 3b,24R-Dihydroxy-7-oxocholest-5-en-(25R)26-oyl-CoA (PMID 31698146)
31. 3b,7b,24R-Trihydroxycholest-5-en-(25R)26-oyl-CoA is converted to 3b,7b-Dihydroxychol-5-en-24-oyl-CoA (catalysed by DBP, SCP2; PMID 31698146)
32. 3b,7b-Dihydroxychol-5-en-24-oyl-CoA is converted to 3b-Hydroxy-7-oxochol-5-en-24-oyl-CoA (PMID 31698146)
33. 3b,7b-Dihydroxychol-5-en-24-oyl-CoA is converted to 3b,7b-Dihydroxychol-5-en-24-oyl-glycine (catalysed by BAAT; PMID 31698146)
34. 3b-Hydroxy-7-oxochol-5-en-24-oyl-CoA is converted to 3b,7b-Dihydroxychol-5-en-24-oyl-CoA (PMID 31698146)
35. 3b-Hydroxy-7-oxochol-5-en-24-oyl-CoA is converted to 3b-Hydroxy-7-oxochol-5-en-24-oyl-glycine (catalysed by BAAT; PMID 31698146)
36. 3b-Hydroxy-7-oxochol-5-en-24-oyl-glycine is converted to 3b,7b-Dihydroxychol-5-en-24-oyl-glycine (PMID 31698146)
37. 3b-Hydroxy-7-oxochol-5-en-24-oyl-glycine is converted to 3b-Hydroxy-7-oxochol-5-en-24-oic acid (catalysed by (ACOT1 (ACOT2), ACOT, ACOT2, ACOT4, ACOT6, ACOT7, ACOT8, ACOT9, ACOT11, ACOT12, ACOT13, ACOT7L, THEM5); PMID 31698146)
38. 3b,7b-Dihydroxychol-5-en-24-oyl-glycine is converted to 3b-Hydroxy-7-oxochol-5-en-24-oyl-glycine (PMID 31698146)
39. 3b,7b-Dihydroxychol-5-en-24-oyl-glycine is converted to 3b,7b-Dihydroxychol-5-en-24-oic acid (catalysed by (ACOT1 (ACOT2), ACOT, ACOT2, ACOT4, ACOT6, ACOT7, ACOT8, ACOT9, ACOT11, ACOT12, ACOT13, ACOT7L, THEM5); PMID 31698146)
40. 3b,7b-Dihydroxychol-5-en-24-oic acid is converted to 3b-Hydroxy-7-oxochol-5-en-24-oic acid (catalysed by HSD11B2; PMID 31698146)
41. 3b-Hydroxy-7-oxochol-5-en-24-oic acid is converted to 3b,7b-Dihydroxychol-5-en-24-oic acid (catalysed by HSD11B1; PMID 31698146)
42. 7-Dehydrocholesterol is converted to 7-Oxocholesterol (catalysed by CYP7A1; PMID 31698146, 21813643)
43. NPC1 leads to [Irinotecan PW] (dashed line; Biomarker for)
44. DHCR7 leads to SLOS (dashed line)
45. DHCR7 binds EPHX2
46. EBP binds EPHX2
47. NP type A leads to [Sphingolipid degradation] (dashed line; Biomarker for)
48. NP type B leads to [Sphingolipid degradation] (dashed line; Biomarker for)
49. NP type B leads to [Sphingolipid metabolism] (dashed line; Biomarker for)

Gene products (26): CYP7A1, NPC1, HSD11B1, HSD11B2, CYP27A1, SLC27A5, SLC27A2, AMACR, ACOX2, DBP, SCP2, BAAT, ACOT2, ACOT4, ACOT6, ACOT7, ACOT8, ACOT9, ACOT11, ACOT12, ACOT13, THEM5, EPHX2, DHCR7, EBP, NPC2

Small molecules: 7-Dehydrocholesterol (LIPID MAPS LMST01010069), 3b,5a,6b-Trihydroxycholan-24-oyl-glycine (LIPID MAPS LMST05030019), 3b,7b-Dihydroxychol-5-en-24-oic acid (LIPID MAPS LMST04010218), Cholesterol (LIPID MAPS LMST01010001), 7b-Hydroxycholesterol (LIPID MAPS LMST01010047), (25R)26-Hydroxy-7-oxocholesterol (LIPID MAPS LMST04030180), Dendrogenin A (LIPID MAPS LMST05050025), Cholestane-3b,5a,6b,(25R)26-tetrol (LIPID MAPS LMST01010458), 3b,5a,6b-Trihydroxycholestan-(25R)26-oic acid (LIPID MAPS LMST04030238), 3b-Hydroxy-7-oxochol-5-en-24-oyl-CoA (LIPID MAPS LMST01010461), Cholestane-3b,5a,6b-triol (LIPID MAPS LMST01010052), 7-Oxocholesterol (LIPID MAPS LMST01010049), 3b,7b-Dihydroxychol-5-en-24-oyl-glycine (LIPID MAPS LMST05030017), 7b-Peroxycholesterol (LIPID MAPS LMST01010459), +3O2, 3b-Hydroxy-7-oxocholest-5-en-(25R)26-oic acid (LIPID MAPS LMST04030239), 3b-Hydroxy-7-oxochol-5-en-24-oic acid (LIPID MAPS LMST04010394), 3b,5a,6b-Trihydroxycholan-24-oic acid (LIPID MAPS LMST04010339), 3b-Hydroxy-7-oxochol-5-en-24-oyl-glycine (LIPID MAPS LMST05030018), 3b,5a-DiH-cholestan-6-one (LIPID MAPS LMST01010126), 3b,7b-Dihydroxycholest-5-en-(25R)26-oic acid (LIPID MAPS LMST04030235), 3b,5a,6b-Trihydroxycholan-24-oyl-CoA (LIPID MAPS LMST04010459), 3b,7b-Dihydroxychol-5-en-24-oyl-CoA (LIPID MAPS LMST04010460), LOO*, 3b,24R-Dihydroxy-7-oxocholest-5-en-(25R)26-oyl-CoA (LIPID MAPS LMST04030262), 3b,5a,6b,24R-Tetrahydroxycholestan-(25R)26-oyl-CoA (LIPID MAPS LMST04030244), 5a,6a-Epoxycholesterol (LIPID MAPS LMST01010011), 7b,(25R)26-Dihydroxycholesterol (LIPID MAPS LMST04030178), 3b,7b,24R-Trihydroxycholest-5-en-(25R)26-oyl-CoA (LIPID MAPS LMST04030261), LOOH, LO*, LOH, +1O2

This is the pathway: 7-oxo-C and 7-beta-HC pathways
Organism: Pan troglodytes. WikiPathways WP5064.
This pathway was inferred from Homo sapiens pathway WP5064.gpml (WP5064_r140056) with a 91.0% conversion rate.
Classified as: Smith-Lemli-Opitz Syndrome pathway; Smith-Lemli-Opitz syndrome; cholesterol metabolic pathway; Niemann-Pick disease type C2; Niemann-Pick disease type B; Niemann-Pick disease type C1; Niemann-Pick disease type A; classic metabolic pathway

The Oxysterol group of compounds are oxygenated derivatives of cholesterol or its sterol precursors, e.g. 7-dehydrocholesterol (7-DHC) or desmosterol. There are three mechanisms leading to the formation of oxysterols: 1) Enzymatically (first steps of sterol metabolism, being intermediates for the formation of steroid hormones, bile acids and 1,25-dihydroxyvitamin D3); see WP4545, 2) Non-enzymatically by encountering reactive oxygen species (ROS), providing a second pool of metabolites (this pool also includes oxidized cholesterol molecules taken in from diet); described in this pathway, and 3) Generation by the gut microflora and uptake through the enterohepatic circulation. 

Previously oxysterols where though to be inactive metabolic intermediates, however recent findings have established that these metabolites are involved in cholesterol homoeostasis, can be ligands to nuclear and G protein-coupled receptors and biomarkers of diseases (for example Niemann-Pick disease).

This pathway describes Figure 4 and 5 from Griffiths et al. 2020 and was extended with disease information.

Linked pathways: Irinotecan PW; Sphingolipid degradation; Sphingolipid metabolism
Diagram labels: Late endosome/lysosome; ER/Plasma membrane; ? unclear mechanism
Notes on components:
- 7-Dehydrocholesterol: abundant in SLOS.
- 7-Oxocholesterol: Elevated levels found in Wolman's disease
- 3b,5a-DiH-cholestan-6-one: aka 3b,5a-Dihydroxycholestan-6-one
- SLC27A5: Bile Acid CoA ligase (or synthetase)
- SLC27A5: microsomal protein mostly expressed in liver [PMID:24309898, 25409824(mouse)]
- SLC27A2: very-long chain acyl-CoA synthetase
- SLC27A2: expressed mostly in liver and kidney, and present in ER and peroxisome [PMID:24309898, 25409824(mouse)]
- AMACR: alpha-methylacyl-CoA racemase
- AMACR: broadly expressed [PMID:24309898, 25409824(mouse)]
- DBP: D-biofinctional protein; aka MFE2, HSD17B4
- BAAT: amino acid N-acyl transferase
- ACOT: acyl-CoA thioesterase are a group of enzymes
- ACOT2: "originally thought to be in peroxisome [PMID:10944470)], later found to be mitochondrial [PMID:16940157]" [https://www.uniprot.org/uniprot/P49753]
- ACOT4: "Compared to mouse peroxisomal succinyl-coenzyme A thioesterase/ACOT4, the human enzyme has a broad substrate specificity overlapping the activity of three mouse acyl-coenzyme A thioesterases, providing an explanation for the unexpectedly low number of acyl-coenzyme A thioesterase genes in the human genome [PMID:16940157]" [https://www.uniprot.org/uniprot/Q8N9L9]
- ACOT7L: "Could be the product of a pseudogene. The peptide used to produce antibodies against ACOT7L matches at 85% with ACOT7 and the antibodies may not be specific to ACOT7L." [https://www.uniprot.org/uniprot/Q6ZUV0]
- EPHX2: AKA cholesterol epoxide hydrolase (ChEH); EC: 3.3.2.11
- EPHX2: "ChEH is a dimer of 7-dehydrocholesterol reductase (DHCR7) and 3β-hydroxysteroid-Δ8-Δ7-isomerase (D8D7I)"
- LO*: radical (deoxidised)
- DHCR7: "ChEH is a dimer of 7-dehydrocholesterol reductase (DHCR7) and 3β-hydroxysteroid-Δ8-Δ7-isomerase (D8D7I)"
- DHCR7: the 3beta-hydroxysteroid delta7 reductase (DHCR7), which is the regulatory subunit. [https://en.wikipedia.org/wiki/Cholesterol-5,6-oxide_hydrolase]
- EBP: "ChEH is a dimer of 7-dehydrocholesterol reductase (DHCR7) and 3β-hydroxysteroid-Δ8-Δ7-isomerase (D8D7I)"
- EBP: also known as the emopamyl binding protein (EBP), which is the catalytic subunit [https://en.wikipedia.org/wiki/Cholesterol-5,6-oxide_hydrolase]
Literature for components:
- SLC27A5: PMID 24309898
- SLC27A2: PMID 24309898
- AMACR: PMID 24309898
- ACOT2: PMID 10944470, 16940157
- ACOT4: PMID 16940157
- EPHX2: PMID 23673625
- DHCR7: PMID 20615952
- EBP: PMID 20615952
References:
- Mitić T et al. (2013) 11β-Hydroxysteroid dehydrogenase type 1 contributes to the balance between 7-keto- and 7-hydroxy-oxysterols in vivo. Biochem Pharmacol. PMID 23415904
- Shinkyo R et al. (2011) Conversion of 7-dehydrocholesterol to 7-ketocholesterol is catalyzed by human cytochrome P450 7A1 and occurs by direct oxidation without an epoxide intermediate. J Biol Chem. PMID 21813643
- Fagerberg L et al. (2014) Analysis of the human tissue-specific expression by genome-wide integration of transcriptomics and antibody-based proteomics. Mol Cell Proteomics. PMID 24309898
- Klinke G et al. (2015) LC-MS/MS based assay and reference intervals in children and adolescents for oxysterols elevated in Niemann-Pick diseases. Clin Biochem. PMID 25819840
- Hunt MC et al. (2006) Analysis of the mouse and human acyl-CoA thioesterase (ACOT) gene clusters shows that convergent, functional evolution results in a reduced number of human peroxisomal ACOTs. FASEB J. PMID 16940157
- Schweizer RA et al. (2004) Rapid hepatic metabolism of 7-ketocholesterol by 11beta-hydroxysteroid dehydrogenase type 1: species-specific differences between the rat, human, and hamster enzyme. J Biol Chem. PMID 14973125
- Hult M et al. (2004) Human and rodent type 1 11beta-hydroxysteroid dehydrogenases are 7beta-hydroxycholesterol dehydrogenases involved in oxysterol metabolism. Cell Mol Life Sci. PMID 15095019
- de Medina P et al. (2010) Identification and pharmacological characterization of cholesterol-5,6-epoxide hydrolase as a target for tamoxifen and AEBS ligands. Proc Natl Acad Sci U S A. PMID 20615952
- Shackleton CH (2012) Role of a disordered steroid metabolome in the elucidation of sterol and steroid biosynthesis. Lipids. PMID 21874273
- Jones JM et al. (2000) Identification of PTE2, a human peroxisomal long-chain acyl-CoA thioesterase. Biochem Biophys Res Commun. PMID 10944470
- Vance JE et al. (2014) Niemann-Pick C disease and mobilization of lysosomal cholesterol by cyclodextrin. J Lipid Res. PMID 24664998
- Griffiths WJ et al. (2020) Oxysterols as lipid mediators: Their biosynthetic genes, enzymes and metabolites. Prostaglandins Other Lipid Mediat. PMID 31698146
- Raleigh DR et al. (2018) Cilia-Associated Oxysterols Activate Smoothened. Mol Cell. PMID 30340023
- Porter FD et al. (2010) Cholesterol oxidation products are sensitive and specific blood-based biomarkers for Niemann-Pick C1 disease. Sci Transl Med. PMID 21048217
- de Medina P et al. (2013) Dendrogenin A arises from cholesterol and histamine metabolism and shows cell differentiation and anti-tumour properties. Nat Commun. PMID 23673625
- Clayton PT (2011) Disorders of bile acid synthesis. J Inherit Metab Dis. PMID 21229319